Organism: Pseudomonas kribbensis. Proteins placed by automatic annotation (unreviewed entries).

Sub-pathway: L-glutamate 5-semialdehyde from L-glutamate
Step 1 of 2: glutamate 5-kinase (EC 2.7.2.11). Genes: proB (DLD99_24730, A0A345RW77)
  L-glutamate + ATP = L-glutamyl 5-phosphate + ADP [RHEA:14877]
Step 2 of 2: glutamate-5-semialdehyde dehydrogenase (EC 1.2.1.41). Genes: proA (DLD99_25315, A0A345RWI8)
  L-glutamate 5-semialdehyde + phosphate + NADP(+) = L-glutamyl 5-phosphate + NADPH + H(+) [RHEA:19541]

Sub-pathway: L-proline from L-glutamate 5-semialdehyde
Step 1 of 1: pyrroline-5-carboxylate reductase (EC 1.5.1.2). Genes: proC (DLD99_27090, A0A345RXH1)
  L-proline + NADP(+) = (S)-1-pyrroline-5-carboxylate + NADPH + 2 H(+) [RHEA:14109]
  L-proline + NAD(+) = (S)-1-pyrroline-5-carboxylate + NADH + 2 H(+) [RHEA:14105]

Pathway: L-proline biosynthesis (amino-acid biosynthesis) in Pseudomonas kribbensis.
